# CCR3
Organism: Sus scrofa

Ligands in cell-cell communication lists:
1. CCL11: listed by ConnectomeDB2025; inferred from the human pair; PMID 10854442, 15207250, 16339911, 8609214, 8642344, 8676064, 9276730, 9712872
2. CCL14: listed by ConnectomeDB2025; inferred from the human pair; PMID 11085751
3. CCL2 (C-C motif chemokine 2): listed by ConnectomeDB2025; inferred from the human pair; PMID 12149192, 16339911, 9005985, 9276730, 15207250, 8642344
4. CCL24: listed by ConnectomeDB2025; inferred from the human pair; PMID 12218106, 15207250, 16339911
5. CCL26: listed by ConnectomeDB2025; inferred from the human pair; PMID 10488147, 15207250, 16339911
6. CCL28: listed by ConnectomeDB2025; inferred from the human pair; PMID 10975800
7. CCL3L1: listed by ConnectomeDB2025; inferred from the human pair; PMID 7594543, 23951310
8. CCL4 (C-C motif chemokine 4): listed by ConnectomeDB2025; inferred from the human pair; PMID 7622448
9. CCL5 (C-C motif chemokine 5 (Fragment)): listed by ConnectomeDB2025; inferred from the human pair; PMID 8642344, 9289016
10. CCL8 (C-C motif chemokine 8): listed by ConnectomeDB2025; inferred from the human pair; PMID 9005985
11. CXCL10: listed by ConnectomeDB2025; inferred from the human pair; PMID 11110785
12. CXCL11: listed by ConnectomeDB2025; inferred from the human pair; PMID 11110785
13. CXCL9: listed by ConnectomeDB2025; inferred from the human pair; PMID 11110785
14. LOC100516039: listed by ConnectomeDB2025; inferred from the human pair; PMID 9346309